L-lysine degradation via saccharopine pathway in Dokdonia pacifica

Class: Amino-acid degradation. Proteins placed by automatic annotation (unreviewed entries).

Sub-pathway: glutaryl-CoA from L-lysine
Step 6 of 6: dihydrolipoyllysine-residue succinyltransferase (EC 2.3.1.61). Genes: SAMN06265376_104257 (A0A239AB13)
  N(6)-[(R)-dihydrolipoyl]-L-lysyl-[protein] + succinyl-CoA = N(6)-[(R)-S(8)-succinyldihydrolipoyl]-L-lysyl-[protein] + CoA [RHEA:15213]
